Organism: Zea mays
Source: MapMan bin assignment (MapMan store resource 537)

Genes assigned to this bin (1):
- LOC100280734 (cell division cycle protein 23)

MapMan bin: Cell division > cell cycle organisation > metaphase to anaphase transition > Anaphase-Promoting Complex/Cyclosome (APC/C)-dependent ubiquitination > APC/C E3 ubiquitin protein ligase complex > arc lamp subcomplex > component APC8
Identifier: 13.2.4.1.1.2.4
Parent bin: Cell division > cell cycle organisation > metaphase to anaphase transition > Anaphase-Promoting Complex/Cyclosome (APC/C)-dependent ubiquitination > APC/C E3 ubiquitin protein ligase complex > arc lamp subcomplex
